UMP biosynthesis via salvage pathway in Circaetus pectoralis

Class: Pyrimidine metabolism. Proteins placed by automatic annotation (unreviewed entries).

Sub-pathway: UMP from uridine
Step 1 of 1: uridine/cytidine kinase (EC 2.7.1.48). Genes: Uck1 (CIRPEC_R06397, A0A7L3ZR65), Uck2 (CIRPEC_R12727, A0A7L3ZUH8), Uckl1_0 (CIRPEC_R08423, A0A7L4AAP1), Uckl1_1 (CIRPEC_R02923, A0A7L4AJP3)
  cytidine + ATP = CMP + ADP + H(+) [RHEA:24674]
  uridine + ATP = UMP + ADP + H(+) [RHEA:16825]

Sub-pathway: uracil from uridine (phosphorylase route)
Step 1 of 1: uridine phosphorylase (EC 2.4.2.3); pyrimidine-nucleoside phosphorylase (EC 2.4.2.2). Genes: Upp1 (CIRPEC_R08596, A0A7L3ZKW7)
  uridine + phosphate = alpha-D-ribose 1-phosphate + uracil [RHEA:24388]
